Sphingolipid metabolism in Stylophora pistillata

Class: Lipid metabolism. Proteins placed by automatic annotation (unreviewed entries).

Member. Genes: CERS6 (AWC38_SpisGene6832, A0A2B4SGF6)
  sphinganine + octadecanoyl-CoA = N-(octadecanoyl)-sphinganine + CoA + H(+) [RHEA:36547]
Member. Genes: UGCG (AWC38_SpisGene7550, A0A2B4SAN5)
  N-(9Z-octadecenoyl)-sphing-4-enine + UDP-alpha-D-xylose = beta-D-xylosyl-(1<->1')-N-(9Z-octadecenoyl)-sphing-4-enine + UDP + H(+) [RHEA:70247]
  UDP-alpha-D-xylose + an N-acylsphing-4-enine = a beta-D-xylosyl-(1<->1')-N-acylsphing-4-enine + UDP + H(+) [RHEA:70243]
Other members. Genes: Cers1 (AWC38_SpisGene5329, A0A2B4SMQ5), Cers1 (AWC38_SpisGene5368, A0A2B4SN04)
